Pathway: Apoptosis - fly - Nilaparvata lugens (brown planthopper)
KEGG pathway nlu04214
Organism: Nilaparvata lugens (brown planthopper) (Eukaryotes > Animals > Insects > other Insecta)
Genes are placed on KEGG's reference pathway by orthology. The organism may not use every step.
Class: Cellular Processes > Cell growth and death

Apoptosis, or programmed cell death, is a critical factor in homeostasis in all multicellular organisms, playing a crucial role in removing excess unwanted cells without stimulation of an immune response. Caspases are the central components of the apoptotic response. In Drosophila, Dark promotes activation of the initiator caspase Dronc. Drosophila inhibitor of apoptosis protein 1 (DIAP1) inhibits Dronc and the effector caspases Drice and Dcp-1. RHG family proteins such as Rpr, Hid, Grim, Sickle, and Jafrac-2 promote cell death, in part by disrupting DIAP1's ability to inhibit caspase activity. Proapoptotic proteins such as caspases and RHG proteins are regulated through multiple pathways. The Drosophila steroid hormone ecdysone mediates cell death by controling the up-regulation of a number of proapoptotic genes. Cytotoxic stress such as DNA damage can activate P53, which in turn induces the expression of RHG genes. Eiger can initiate cell death through an IAP-sensitive cell death pathway via JNK signaling. Hid, a member of the RHG family, is negatively regulated by the epidermal growth factor (EGF) receptor-dependent survival signaling and positively regulated by the tumor suppressors Hippo, Salvador, and Warts.

[Interactions and regulation (reference wiring, genes placed by orthology)]
* 111052755 [NR1H1] induces expression of Eip74EF, 111057373 [BR-C] and Eip93F.
* Eip93F induces expression of 111053786 [APAF1] and 111044000 [CASP7].
* 111057373 [BR-C] induces expression of 111044000 [CASP7].
* Eip74EF induces expression of 111044000 [CASP7].
* Buffy inhibits Drp1/111046872 [DNM1L].
* Buffy indirectly inhibits 111053786 [APAF1].
* 111059996 [EIF2AK3] activates crc.
* 111054479 [CASP8] activates 111044000 [CASP7].
* 111044000 [CASP7] inhibits bic, 111043811 [LMNB], eIF5 and Parp1.
* Egfr activates 111054979 [KRAS]/111057721 [KRAS].
* 111054979 [KRAS]/111057721 [KRAS] activates 120352284 [BRAF]/111060035 [BRAF].
* 120352284 [BRAF]/111060035 [BRAF] activates 111043261 [ERK].
* Traf4 activates Ask1.
* Ask1 indirectly activates bsk/120348735 [JNK].
* bsk/120348735 [JNK] activates 111054665 [JUN]/111060186 [JUN] and 111056256 [FOSLN] by phosphorylation.
* 111056256 [FOSLN] induces expression of 111059558 [DUSP10].
* 111059558 [DUSP10] inhibits bsk/120348735 [JNK].
* 111054665 [JUN]/111060186 [JUN] induces expression of 111059558 [DUSP10].
* tefu activates 111056290 [TP63].
* 111047709 [ATR] activates 111056290 [TP63].
* egr activates wgn.
* wgn activates Traf6.
* Traf6 activates the complex of 111054910 [MAP3K7IP2] + 111053447 [MAP3K7].
* 111053447 [MAP3K7] activates 111046650 [MAP2K7] by phosphorylation.
* 111046650 [MAP2K7] activates bsk/120348735 [JNK] by phosphorylation.

[Genes]
* 111052755: ecdysone receptor isoform X1 [K14034]
* Eip74EF (111044533): ecdysone-induced protein 74EF [K09428]
* 111057373: broad-complex core protein isoforms 1/2/3/4/5 isoform X1 [K02174]
* Eip93F (111052728): mushroom body large-type Kenyon cell-specific protein 1 isoform X3 [K20015]
* 111044000: caspase-1 isoform X1 [K04397; EC 3.4.22.60]
* 111053786: apoptotic protease-activating factor 1 [K02084]
* Buffy (111043664): uncharacterized protein LOC111043664 isoform X1 [K20017]
* Drp1 (111044751): dynamin-1-like protein [K17065; EC 3.6.5.5]
* 111046872: dynamin-1-like protein [K17065; EC 3.6.5.5]
* Marf (111048616): transmembrane GTPase Marf isoform X1 [K06030; EC 3.6.5.-]
* 111063368: cytochrome c-like [K08738]
* 111056957: translocator protein isoform X1 [K05770]
* AIF (111055122): LOW QUALITY PROTEIN: apoptosis-inducing factor 1, mitochondrial-like [K04727; EC 1.-.-.-]
* Miro (111051487): mitochondrial Rho GTPase isoform X3 [K07870; EC 3.6.5.-]
* Bruce (111054334): baculoviral IAP repeat-containing protein 6 isoform X1 [K10586; EC 2.3.2.23]
* 111043674: uncharacterized protein LOC111043674 isoform X1 [K03386; EC 1.11.1.24]
* Prx4 (111060011): peroxiredoxin-4 [K03386; EC 1.11.1.24]
* 111059996: eukaryotic translation initiation factor 2-alpha kinase [K08860; EC 2.7.11.1]
* crc (111055672): G-box-binding factor 3 isoform X1 [K04374]
* HtrA2 (111049046): serine protease HTRA2, mitochondrial [K08669; EC 3.4.21.108]
* 111054479: caspase-8 isoform X1 [K04398; EC 3.4.22.61]
* bic (111056032): transcription factor BTF3 homolog 4 [K01527]
* eIF5 (111050644): eukaryotic translation initiation factor 5 [K03262]
* 111043811: lamin Dm0 [K07611]
* Parp1 (111064395): poly [ADP-ribose] polymerase [K24070; EC 2.4.2.30]
* Egfr (111048742): epidermal growth factor receptor [K04361; EC 2.7.10.1]
* 111054979: GTPase HRas [K07827]
* 111057721: GTPase HRas-like [K07827]
* 120352284: raf homolog serine/threonine-protein kinase Raf-like [K04365; EC 2.7.11.1]
* 111060035: raf homolog serine/threonine-protein kinase Raf-like [K04365; EC 2.7.11.1]
* 111043261: LOW QUALITY PROTEIN: mitogen-activated protein kinase 1 [K04371; EC 2.7.11.24]
* 111047170: serine/threonine-protein kinase hippo [K04412]
* sav (111049169): protein salvador homolog 1 [K16686]
* wts (111046145): serine/threonine-protein kinase LATS1 [K08791; EC 2.7.11.1]
* Traf4 (111063180): TNF receptor-associated factor 4 isoform X2 [K09848]
* Ask1 (111046568): mitogen-activated protein kinase kinase kinase 15 isoform X1 [K04426; EC 2.7.11.25]
* egr (111054133): protein eiger [K16678]
* wgn (111054411): uncharacterized protein LOC111054411 isoform X1 [K16679]
* Traf6 (111046887): TNF receptor-associated factor 6 [K03175; EC 2.3.2.27]
* 111053447: mitogen-activated protein kinase kinase kinase 7 [K04427; EC 2.7.11.25]
* 111054910: TGF-beta-activated kinase 1 and MAP3K7-binding protein 2 [K04404]
* 111046650: dual specificity mitogen-activated protein kinase kinase 7 isoform X1 [K04431; EC 2.7.12.2]
* 120348735: stress-activated protein kinase JNK-like [K04440; EC 2.7.11.24]
* bsk (111047064): stress-activated protein kinase JNK isoform X1 [K04440; EC 2.7.11.24]
* 111054665: transcription factor AP-1 [K04448]
* 111060186: transcription factor AP-1-like [K04448]
* 111056256: transcription factor kayak [K09031]
* 111059558: dual specificity protein phosphatase 10 isoform X1 [K20216; EC 3.1.3.16, 3.1.3.48]
* tefu (111051994): serine-protein kinase ATM isoform X1 [K04728; EC 2.7.11.1]
* 111047709: serine/threonine-protein kinase ATR [K06640; EC 2.7.11.1]
* 111056290: cellular tumor antigen p53 isoform X1 [K10149]
